EMBL GEMs Thermodesulfatator atlanticus DSM 21156: Anaplerotic Reactions
Organism: Thermodesulfatator atlanticus DSM 21156
3 reactions and 4 genes.
The model file names no subsystems; reactions are grouped by the subsystem or pathway that their identifiers have in BiGG, VMH, KEGG or MetaCyc, so a group may be only a fragment of its pathway.

1. Inorganic diphosphatase, EC 3.6.1.1
   H2O + Diphosphate → H+ + 2 Phosphate  (cytosol)
   Genes: WP_022853351.1 or WP_022853708.1 or WP_022854236.1

2. Inorganic triphosphatase, EC 3.6.1.25
   H2O + Inorganic triphosphate → H+ + Phosphate + Diphosphate  (cytosol)
   Genes: WP_022853351.1

3. Phosphoenolpyruvate carboxylase, EC 4.1.1.31
   CO2 + H2O + Phosphoenolpyruvate → H+ + Oxaloacetate + Phosphate  (cytosol)
   Genes: WP_022854456.1

Genes: WP_022853351.1, WP_022853708.1, WP_022854236.1, WP_022854456.1